L-leucine biosynthesis in SAR86 cluster bacterium SAR86E

Class: Amino-acid biosynthesis. Proteins placed by automatic annotation (unreviewed entries).

Sub-pathway: L-leucine from 3-methyl-2-oxobutanoate
Step 1 of 4: 2-isopropylmalate synthase (EC 2.3.3.13). Genes: leuA (B273_1226, K6G5B4)
  3-methyl-2-oxobutanoate + acetyl-CoA + H2O = (2S)-2-isopropylmalate + CoA + H(+) [RHEA:21524]
Step 2 of 4: 3-isopropylmalate dehydratase (EC 4.2.1.33). Genes: leuC (B273_0529, K6FBX9), leuD (B273_0528, K6GGS9)
  (2R,3S)-3-isopropylmalate = (2S)-2-isopropylmalate [RHEA:32287]
Step 3 of 4: 3-isopropylmalate dehydrogenase (EC 1.1.1.85). Genes: leuB (B273_0527, K6FBB9)
  (2R,3S)-3-isopropylmalate + NAD(+) = 4-methyl-2-oxopentanoate + CO2 + NADH [RHEA:32271]
Step 4 of 4: branched-chain-amino-acid transaminase (EC 2.6.1.42). Genes: ilvE (B273_0696, K6G451)
  L-isoleucine + 2-oxoglutarate = (S)-3-methyl-2-oxopentanoate + L-glutamate [RHEA:24801]
  L-valine + 2-oxoglutarate = 3-methyl-2-oxobutanoate + L-glutamate [RHEA:24813]
  L-leucine + 2-oxoglutarate = 4-methyl-2-oxopentanoate + L-glutamate [RHEA:18321]
